A KEGG organism pathway
Organism: Candidatus Nanopelagicus abundans (Prokaryotes > Bacteria > Actinomycetota > Nanopelagicus)
Projected from a reference pathway through KEGG orthologs, so not all of it need apply to this organism.
Only part of this genome's gene assignments is listed here.

[Genes]
B1sIIB91_05445: UDP-GlcNAc:undecaprenyl-phosphate GlcNAc-1-phosphate transferase [K02851; EC 2.7.8.33, 2.7.8.35]

Name of this pathway: O-Antigen repeat unit biosynthesis - Candidatus Nanopelagicus abundans
KEGG pathway nab00542
Class: Metabolism > Glycan biosynthesis and metabolism
